Pathway: Sesquiterpenoid and triterpenoid biosynthesis - Streptomyces goshikiensis
KEGG pathway sgk00909
Organism: Streptomyces goshikiensis (Prokaryotes > Bacteria > Actinomycetota > Streptomyces)
Projected from a reference pathway through KEGG orthologs, so not all of it need apply to this organism.
Class: Metabolism > Metabolism of terpenoids and polyketides

[Reactions]
  Squalene <=> Diploptene (R07322, EC 5.4.99.17). Catalysed by squalene-hopene/tetraprenyl-beta-curcumene cyclase: shc (PET44_26710).
  Squalene => Diplopterol. Squalene + H2O <=> Diplopterol (R07323, EC 4.2.1.129). Catalysed by squalene-hopene/tetraprenyl-beta-curcumene cyclase: shc.
  trans,trans-Farnesyl diphosphate => (1E,4S,5E,7R)-Germacra-1(10),5-dien-11-ol. trans,trans-Farnesyl diphosphate + H2O <=> (1E,4S,5E,7R)-Germacra-1(10),5-dien-11-ol + Diphosphate (R07647, EC 4.2.3.22). Catalysed by germacradienol/geosmin synthase: PET44_25485.
  (1E,4S,5E,7R)-Germacra-1(10),5-dien-11-ol => Geosmin. (1E,4S,5E,7R)-Germacra-1(10),5-dien-11-ol + H2O <=> Geosmin + Acetone (R09487, EC 4.1.99.16). Catalysed by germacradienol/geosmin synthase: PET44_25485.
  trans,trans-Farnesyl diphosphate => (-)-Germacrene D. trans,trans-Farnesyl diphosphate <=> (-)-Germacrene D + Diphosphate (R07648, EC 4.2.3.75). Catalysed by germacradienol/geosmin synthase: PET44_25485.
  trans,trans-Farnesyl diphosphate => (+)-epi-Isozizaene. trans,trans-Farnesyl diphosphate <=> (+)-epi-Isozizaene + Diphosphate (R07830, EC 4.2.3.37). Catalysed by epi-isozizaene synthase: PET44_30025.
  trans,trans-Farnesyl diphosphate => Avermitilol. trans,trans-Farnesyl diphosphate + H2O <=> Avermitilol + Diphosphate (R09896, EC 4.2.3.96). Catalysed by avermitilol synthase: PET44_01335.
